AGORA2 Peptostreptococcus russellii Calf135: Vitamin B12 metabolism
Organism: Peptostreptococcus russellii Calf135
23 reactions and 10 genes.
Reactions are grouped by the subsystem they have in other AGORA2 strains.

1. adenosylcobyric acid synthase (glutamine-hydrolysing), EC 6.3.5.10
   Adenosyl cobyrinate diamide + 4 ATP + 4 L-glutamine + 4 Water => adenosyl-cobyric acid + 4 ADP + 4 L-glutamate + 4 proton + 4 hydrogenphosphate  (cytoplasm)
   Genes: BMY82_RS04060

2. adenosylcobinamide-phosphate synthase, EC 6.3.1.10
   adenosyl-cobyric acid + 1-Aminopropan-2-ol + ATP => Adenosyl cobinamide + ADP + proton + hydrogenphosphate  (cytoplasm)
   Genes: BMY82_RS04050

3. Adenosyl cobinamide kinase, EC 2.7.1.156
   Adenosyl cobinamide + ATP => Adenosyl cobinamide phosphate + ADP + proton  (cytoplasm)
   Genes: BMY82_RS04075

4. Adenosyl cobinamide phosphate guanyltransferase, EC 2.7.1.156
   Adenosyl cobinamide phosphate + GTP + proton => Adenosine-GDP-cobinamide + Diphosphate  (cytoplasm)
   Genes: BMY82_RS04075

5. Adenosylcobalamin 5-phosphate synthase, EC 3.1.3.73
   Adenosine-GDP-cobinamide + N1-(alpha-D-ribosyl)-5,6-dimethylbenzimidazole => Adenosylcobalamin + GMP + proton  (cytoplasm)

6. Adenosyl cobinamide kinase (GTP), EC 2.7.1.156
   Adenosyl cobinamide + GTP => Adenosyl cobinamide phosphate + GDP + proton  (cytoplasm)
   Genes: BMY82_RS04075

7. Cobinamide adenyltransferase, EC 2.5.1.17
   ATP + Cobinamide + proton <=> Adenosyl cobinamide + triphosphate(5-)  (cytoplasm)

8. adenosylcobinamide-phosphate synthase, EC 6.3.1.10
   adenosyl-cobyric acid + D-1-Aminopropan-2-ol O-phosphate + ATP => Adenosyl cobinamide phosphate + ADP + proton + hydrogenphosphate  (cytoplasm)
   Genes: BMY82_RS04050

9. precorrin-2 C20-methyltransferase, EC 2.1.1.130
   S-Adenosyl-L-methionine + cobalt-precorrin 2 => S-Adenosyl-L-homocysteine + cobalt-precorrin 3 + proton  (cytoplasm)
   Genes: BMY82_RS03990

10. S adenosyl L methionine precorrin 1 C methyltransferase
   S-Adenosyl-L-methionine + Precorrin 1 <=> S-Adenosyl-L-homocysteine + dihydrosirohydrochlorin  (cytoplasm)
   Genes: BMY82_RS03975

11. S adenosyl L methionine uroporphyrinogen III C methyltransferase
   S-Adenosyl-L-methionine + Uroporphyrinogen III <=> S-Adenosyl-L-homocysteine + proton + Precorrin 1  (cytoplasm)
   Genes: BMY82_RS03975

12. precorrin-2 C20-methyltransferase, EC 2.1.1.130
   S-Adenosyl-L-methionine + dihydrosirohydrochlorin => S-Adenosyl-L-homocysteine + proton + Precorrin 3 A  (cytoplasm)
   Genes: BMY82_RS03990

13. precorrin-3B C17-methyltransferase, EC 2.1.1.131
   S-Adenosyl-L-methionine + cobalt-precorrin 3 => S-Adenosyl-L-homocysteine + cobalt-precorrin 4  (cytoplasm)
   Genes: BMY82_RS04000

14. precorrin-4 C11-methyltransferase, EC 2.1.1.133
   S-Adenosyl-L-methionine + cobalt-precorrin 4 => S-Adenosyl-L-homocysteine + cobalt-precorrin 5 + proton  (cytoplasm)
   Genes: BMY82_RS04010

15. precorrin-6Y C5,15-methyltransferase (decarboxylating), EC 2.1.1.132
   2 S-Adenosyl-L-methionine + cobalt-dihydro-precorrin 6 => 2 S-Adenosyl-L-homocysteine + Carbon dioxide + cobalt-precorrin 8 + proton  (cytoplasm)
   Genes: BMY82_RS04015

16. precorrin-8X methylmutase, EC 5.4.1.2
   cobalt-precorrin 8 <=> Cobyrinate  (cytoplasm)
   Genes: BMY82_RS04035

17. Oxygen Independent coproporphyrinogen-III oxidase, EC 1.3.99.22
   2 S-Adenosyl-L-methionine + Coproporphyrinogen III => 2 Carbon dioxide + 2 5-Deoxyadenosine + 2 L-methionine + Protoporphyrinogen IX  (cytoplasm)

18. precorrin-3B C17-methyltransferase, EC 2.1.1.131
   S-Adenosyl-L-methionine + Precorrin 3B => S-Adenosyl-L-homocysteine + 3 proton + Precorrin 4  (cytoplasm)
   Genes: BMY82_RS04000

19. precorrin-4 C11-methyltransferase, EC 2.1.1.133
   S-Adenosyl-L-methionine + Precorrin 4 => S-Adenosyl-L-homocysteine + proton + Precorrin 5  (cytoplasm)
   Genes: BMY82_RS04010

20. precorrin-6Y C5,15-methyltransferase (decarboxylating), EC 2.1.1.132
   2 S-Adenosyl-L-methionine + Precorrin 6B => 2 S-Adenosyl-L-homocysteine + Carbon dioxide + 2 proton + Precorrin 8  (cytoplasm)
   Genes: BMY82_RS04015

21. precorrin-8X methylmutase, EC 5.4.1.2
   proton + Precorrin 8 => Hydrogenobyrinate  (cytoplasm)
   Genes: BMY82_RS04035

22. alpha-ribazole 5-phosphate phosphatase, EC 3.1.3.-
   N1-(5-Phospho-alpha-D-ribosyl)-5,6-dimethylbenzimidazole + Water => hydrogenphosphate + N1-(alpha-D-ribosyl)-5,6-dimethylbenzimidazole  (cytoplasm)

23. threonine-phosphate decarboxylase, EC 4.1.1.81
   proton + L-Threonine O-3-phosphate => D-1-Aminopropan-2-ol O-phosphate + Carbon dioxide  (cytoplasm)
   Genes: BMY82_RS04045